Phosphatidylethanolamine biosynthesis in Strongyloides ratti

Class: Phospholipid metabolism. Proteins placed by automatic annotation (unreviewed entries).

Other members. Genes: SRAE_2000263400 (A0A090LIK5), SRAE_X000035200 (A0A090LME2)
